Phytoene biosynthesis in Parafrankia irregularis

Class: Carotenoid biosynthesis. Proteins placed by automatic annotation (unreviewed entries).

Other members. Genes: Ga0074812_10618 (A0A0S4QLL9), Ga0074812_115122 (A0A0S4QQR8)
